Coenzyme F0 biosynthesis in Actinopolymorpha singaporensis

Class: Cofactor biosynthesis. Proteins placed by automatic annotation (unreviewed entries).

Member: 5-amino-6-(D-ribitylamino)uracil--L-tyrosine 4-hydroxyphenyl transferase (EC 2.5.1.147); 7,8-didemethyl-8-hydroxy-5-deazariboflavin synthase (EC 4.3.1.32). Genes: SAMN04489717_1711 (A0A1H1PP08)
  5-amino-6-(D-ribitylamino)uracil + L-tyrosine + S-adenosyl-L-methionine = 5-amino-5-(4-hydroxybenzyl)-6-(D-ribitylimino)-5,6-dihydrouracil + 2-iminoacetate + 5'-deoxyadenosine + L-methionine + H(+) [RHEA:55200]
  5-amino-5-(4-hydroxybenzyl)-6-(D-ribitylimino)-5,6-dihydrouracil + S-adenosyl-L-methionine = 7,8-didemethyl-8-hydroxy-5-deazariboflavin + 5'-deoxyadenosine + L-methionine + NH4(+) + H(+) [RHEA:55204]
